# Pantothenate and CoA biosynthesis - Mycolicibacterium parafortuitum
KEGG pathway mpat00770
Organism: Mycolicibacterium parafortuitum (Prokaryotes > Bacteria > Actinomycetota > Mycolicibacterium)
Genes are placed on KEGG's reference pathway by orthology. The organism may not use every step.
Only part of this genome's gene assignments is listed here.
Class: Metabolism > Metabolism of cofactors and vitamins

## Coenzyme A biosynthesis, pantothenate => CoA (module M00120, complete in this genome)
1. Pantothenate => D-4'-Phosphopantothenate. ATP + Pantothenate <=> ADP + D-4'-Phosphopantothenate (R03018, EC 2.7.1.33). Catalysed by type I pantothenate kinase: coaA (MPNTM1_02606); type III pantothenate kinase: coaX (MPNTM1_01880).
2. D-4'-Phosphopantothenate => (R)-4'-Phosphopantothenoyl-L-cysteine. Reaction R04230 or R04231.
3. (R)-4'-Phosphopantothenoyl-L-cysteine => Pantetheine 4'-phosphate. Reaction R03269.
4. Pantetheine 4'-phosphate <=> Dephospho-CoA. ATP + Pantetheine 4'-phosphate <=> Diphosphate + Dephospho-CoA (R03035, EC 2.7.7.3). Catalysed by pantetheine-phosphate adenylyltransferase: coaD (MPNTM1_04877).
5. Dephospho-CoA => CoA. ATP + Dephospho-CoA <=> ADP + CoA (R00130, EC 2.7.1.24). Catalysed by dephospho-CoA kinase: coaE (MPNTM1_03629).

## Pantothenate biosynthesis, valine/L-aspartate => pantothenate (module M00119, partly present)
1. L-Valine <=> 3-Methyl-2-oxobutanoic acid. L-Valine + 2-Oxoglutarate <=> 3-Methyl-2-oxobutanoic acid + L-Glutamate (R01214, EC 2.6.1.42). Catalysed by branched-chain amino acid aminotransferase: ilvE (MPNTM1_03432).
2. 3-Methyl-2-oxobutanoic acid => 2-Dehydropantoate. 5,10-Methylenetetrahydrofolate + 3-Methyl-2-oxobutanoic acid + H2O <=> Tetrahydrofolate + 2-Dehydropantoate (R01226, EC 2.1.2.11). Catalysed by 3-methyl-2-oxobutanoate hydroxymethyltransferase: panB (MPNTM1_03408).
3. 2-Dehydropantoate <=> (R)-Pantoate. Reaction R02472.
4. New starting compound: L-Aspartate => beta-Alanine. L-Aspartate <=> beta-Alanine + CO2 (R00489, EC 4.1.1.11). Catalysed by aspartate 1-decarboxylase: panD (MPNTM1_04150).
5. (R)-Pantoate + beta-Alanine => Pantothenate. ATP + (R)-Pantoate + beta-Alanine <=> AMP + Diphosphate + Pantothenate (R02473, EC 6.3.2.1). Catalysed by pantoate--beta-alanine ligase: panC (MPNTM1_01879).

## Further reactions
  3-Aminopropanal => beta-Alanine. 3-Aminopropanal + NAD+ + H2O <=> beta-Alanine + NADH + H+ (R00904, EC 1.2.1.3). Catalysed by aldehyde dehydrogenase (NAD+): MPNTM1_05113, MPNTM1_05349.
  Pantetheine 4'-phosphate <=> Dephospho-CoA. Dephospho-CoA + H2O <=> Pantetheine 4'-phosphate + AMP (R03036, EC 3.6.1.9). Catalysed by nucleoside triphosphate diphosphatase: mazG (MPNTM1_02487).
  CoA + Apo-[acyl-carrier protein] => Acyl-carrier protein + Adenosine 3',5'-bisphosphate. CoA + Apo-[acyl-carrier protein] <=> Adenosine 3',5'-bisphosphate + Acyl-carrier protein (R01625, EC 2.7.8.7). Catalysed by holo-[acyl-carrier protein] synthase: acpS (MPNTM1_03090).
  Pyruvate => (S)-2-Acetolactate. (S)-2-Acetolactate + CO2 <=> 2 Pyruvate (R00226, EC 2.2.1.6). Catalysed by acetolactate synthase I/III small subunit: ilvH (MPNTM1_04935).
  (S)-2-Acetolactate => (R)-2,3-Dihydroxy-3-methylbutanoate. (R)-2,3-Dihydroxy-3-methylbutanoate + NADP+ <=> (S)-2-Acetolactate + NADPH + H+ (R04439, EC 1.1.1.86). Catalysed by ketol-acid reductoisomerase: ilvC (MPNTM1_04934).
  (R)-2,3-Dihydroxy-3-methylbutanoate => 3-Methyl-2-oxobutanoic acid. (R)-2,3-Dihydroxy-3-methylbutanoate <=> 3-Methyl-2-oxobutanoic acid + H2O (R04441, EC 4.2.1.9). Catalysed by dihydroxy-acid dehydratase: ilvD_1 (MPNTM1_00375), ilvD_2 (MPNTM1_01011).
  Pantetheine => Pantetheine 4'-phosphate. ATP + Pantetheine <=> ADP + Pantetheine 4'-phosphate (R02971, EC 2.7.1.33). Catalysed by type I pantothenate kinase: coaA; type III pantothenate kinase: coaX.
  N-((R)-Pantothenoyl)-L-cysteine => (R)-4'-Phosphopantothenoyl-L-cysteine. ATP + N-((R)-Pantothenoyl)-L-cysteine <=> ADP + (R)-4'-Phosphopantothenoyl-L-cysteine (R04391, EC 2.7.1.33). Catalysed by type I pantothenate kinase: coaA; type III pantothenate kinase: coaX.

## Modules complete in this genome
  Valine/isoleucine biosynthesis, pyruvate => valine / 2-oxobutanoate => isoleucine (M00019)
  Coenzyme A biosynthesis, pantothenate => CoA (M00120)
